MapMan bin: Amino acid metabolism > biosynthesis > shikimate family > shikimate pathway > chorismate synthase
Species: Setaria italica
Database: MapMan bin assignment (PLAZA 5.0)
Identifier: 4.1.5.1.6
Parent bin: Amino acid metabolism > biosynthesis > shikimate family > shikimate pathway

Genes assigned to this bin (1):
- Seita.9G466000
